Biotin biosynthesis in Fusarium pseudograminearum CS3096

Class: Cofactor biosynthesis. Proteins placed by automatic annotation (unreviewed entries).

Other members. Genes: FPSE_04355 (K3USN4), FPSE_07330 (K3VEX5)
